Glycerophospholipid metabolism in Enterococcus hermanniensis

Class: Membrane lipid metabolism. Proteins placed by automatic annotation (unreviewed entries).

Member: glycerol-3-phosphate dehydrogenase [NAD(P)(+)] (EC 1.1.1.94); glycerol-3-phosphate dehydrogenase (NAD(+)) (EC 1.1.1.8). Genes: gpsA (RV04_GL001639, A0A1L8TNS3)
  sn-glycerol 3-phosphate + NAD(+) = dihydroxyacetone phosphate + NADH + H(+) [RHEA:11092]
  sn-glycerol 3-phosphate + NADP(+) = dihydroxyacetone phosphate + NADPH + H(+) [RHEA:11096]
